One subsystem of AGORA2 Pseudomonas massiliensis DSM 29075, a genome-scale metabolic model of Pseudomonas massiliensis DSM 29075, version 2.01: 7 reactions and 18 genes.
Reactions are grouped by the subsystem they have in other AGORA2 strains.

1. N-acetylglutamate synthase, EC 2.3.1.1
   Acetyl-CoA + L-glutamate → N-acetyl-L-glutamate(2-) + Coenzyme A + proton  (cytoplasm)
   Genes: BN1188_RS12725 or BN1188_RS04730 or BN1188_RS16645 or BN1188_RS09170 or BN1188_RS16515 or BN1188_RS16715 or BN1188_RS05455 or BN1188_RS06800 or BN1188_RS00385 or BN1188_RS08230 or BN1188_RS17010

2. Acetylornithine deacetylase, reversible, EC 3.5.1.14, 3.5.1.16
   N(2)-acetyl-L-ornithine + Water ⇌ Acetate + Ornithine  (cytoplasm)
   Genes: BN1188_RS04735

3. ornithine carbamoyltransferase, EC 2.1.3.3
   Carbamoyl phosphate + Ornithine ⇌ L-citrulline + proton + hydrogenphosphate  (cytoplasm)
   Genes: BN1188_RS08880

4. Ornithine Decarboxylase, EC 4.1.1.17
   proton + Ornithine → Carbon dioxide + Putrescine  (cytoplasm)
   Genes: BN1188_RS06360 or BN1188_RS12230

5. Spermidine Synthase, EC 2.5.1.16
   S-Adenosylmethioninamine + Putrescine → 5-Methylthioadenosine + proton + Spermidine  (cytoplasm)
   Genes: BN1188_RS14765 or BN1188_RS08650

6. N-acetyl-g-glutamyl-phosphate reductase, EC 1.2.1.38
   2-acetamido-5-oxopentanoate + Nicotinamide adenine dinucleotide phosphate + hydrogenphosphate ⇌ N-acetyl-L-gamma-glutamyl phosphate(3-) + proton + Nicotinamide adenine dinucleotide phosphate - reduced  (cytoplasm)
   Genes: BN1188_RS03415

7. L-Glutamate 5-Semialdehyde Dehydratase (Spontaneous)
   L-Glutamate 5-semialdehyde → 1-Pyrroline-5-carboxylate + Water + proton  (cytoplasm)

Genes: BN1188_RS12725, BN1188_RS04730, BN1188_RS16645, BN1188_RS09170, BN1188_RS16515, BN1188_RS16715, BN1188_RS05455, BN1188_RS06800, BN1188_RS00385, BN1188_RS08230, BN1188_RS17010, BN1188_RS04735, BN1188_RS03415, BN1188_RS08880, BN1188_RS06360, BN1188_RS12230, BN1188_RS14765, BN1188_RS08650

Subsystem: Urea cycle